Arginine biosynthesis - Corynebacterium urogenitale
KEGG pathway cuo00220
Organism: Corynebacterium urogenitale (Prokaryotes > Bacteria > Actinomycetota > Corynebacterium)
Genes are placed on KEGG's reference pathway by orthology. The organism may not use every step.
Class: Metabolism > Amino acid metabolism

Ornithine biosynthesis, glutamate => ornithine (module M00028, complete in this genome):
(1) L-Glutamate => N-Acetyl-L-glutamate. Acetyl-CoA + L-Glutamate <=> CoA + N-Acetyl-L-glutamate (R00259, EC 2.3.1.1). Catalysed by glutamate N-acetyltransferase / amino-acid N-acetyltransferase: argJ (CUROG_04325); N-acetylglutamate synthase: CUROG_01620.
(2) N-Acetyl-L-glutamate => N-Acetyl-L-glutamate 5-phosphate. ATP + N-Acetyl-L-glutamate <=> ADP + N-Acetyl-L-glutamate 5-phosphate (R02649, EC 2.7.2.8). Catalysed by acetylglutamate kinase: argB (CUROG_04330).
(3) N-Acetyl-L-glutamate 5-phosphate => N-Acetyl-L-glutamate 5-semialdehyde. N-Acetyl-L-glutamate 5-semialdehyde + Orthophosphate + NADP+ <=> N-Acetyl-L-glutamate 5-phosphate + NADPH + H+ (R03443, EC 1.2.1.38). Catalysed by N-acetyl-gamma-glutamyl-phosphate reductase: argC (CUROG_04320).
(4) N-Acetyl-L-glutamate 5-semialdehyde => N-Acetylornithine. N-Acetylornithine + 2-Oxoglutarate <=> N-Acetyl-L-glutamate 5-semialdehyde + L-Glutamate (R02283, EC 2.6.1.11). Catalysed by acetylornithine/N-succinyldiaminopimelate aminotransferase: argD (CUROG_04335).
(5) N-Acetylornithine <=> L-Ornithine. N-Acetylornithine + L-Glutamate <=> L-Ornithine + N-Acetyl-L-glutamate (R02282, EC 2.3.1.35). Catalysed by glutamate N-acetyltransferase / amino-acid N-acetyltransferase: argJ.

Arginine biosynthesis, ornithine => arginine (module M00844, complete in this genome):
(1) Carbamoyl phosphate + L-Ornithine => L-Citrulline. Carbamoyl phosphate + L-Ornithine <=> Orthophosphate + L-Citrulline (R01398, EC 2.1.3.3). Catalysed by ornithine carbamoyltransferase: argF (CUROG_04340).
(2) L-Citrulline + L-Aspartate => N-(L-Arginino)succinate. ATP + L-Citrulline + L-Aspartate <=> AMP + Diphosphate + N-(L-Arginino)succinate (R01954, EC 6.3.4.5). Catalysed by argininosuccinate synthase: argG (CUROG_04350).
(3) N-(L-Arginino)succinate => L-Arginine + Fumarate. N-(L-Arginino)succinate <=> Fumarate + L-Arginine (R01086, EC 4.3.2.1). Catalysed by argininosuccinate lyase: argH (CUROG_04355).

Ornithine-ammonia cycle (module M00978, partly present):
(1) Ammonia => L-Glutamine. ATP + L-Glutamate + Ammonia <=> ADP + Orthophosphate + L-Glutamine (R00253, EC 6.3.1.2). Catalysed by glutamine synthetase: glnA1 (CUROG_03510), glnA2 (CUROG_03605), glnA3 (CUROG_03615).
(2) L-Glutamine => Carbamoyl phosphate. 2 ATP + L-Glutamine + HCO3- + H2O <=> 2 ADP + Orthophosphate + L-Glutamate + Carbamoyl phosphate (R00575, EC 6.3.5.5). Catalysed by carbamoyl-phosphate synthase large subunit: carB (CUROG_05195); carbamoyl-phosphate synthase small subunit: carA (CUROG_05200).
(3) Carbamoyl phosphate => L-Citrulline. Reaction R01398 (argF), as in step 1 of module M00844.
(4) L-Citrulline => N-(L-Arginino)succinate. Reaction R01954 (argG), as in step 2 of module M00844.
(5) N-(L-Arginino)succinate => L-Arginine. Reaction R01086 (argH), as in step 3 of module M00844.
(6) L-Arginine => CO2 + Ammonia. Reaction R13308. No gene is listed for this step.

Further reactions:
- L-Glutamate <=> Ammonia. L-Glutamate + NADP+ + H2O <=> 2-Oxoglutarate + Ammonia + NADPH + H+ (R00248, EC 1.4.1.4). Catalysed by glutamate dehydrogenase (NADP+): gdhA (CUROG_06140).
- L-Glutamine => Ammonia. L-Glutamine + H2O <=> L-Glutamate + Ammonia (R00256, EC 3.5.1.2, 6.3.5.5). Catalysed by glutaminase: glsA (CUROG_04170); carbamoyl-phosphate synthase large subunit: carB; carbamoyl-phosphate synthase small subunit: carA; phosphoribosylformylglycinamidine synthase subunit PurQ / glutaminase: purQ (CUROG_02035).
- Urea => Ammonia + HCO3-. Urea + 2 H2O <=> HCO3- + 2 Ammonia (R13420, EC 3.5.1.5). Catalysed by urease subunit beta: ureB (CUROG_09430); urease subunit gamma: ureA (CUROG_09445).
- 2-Oxoglutarate => L-Glutamate. L-Alanine + 2-Oxoglutarate <=> Pyruvate + L-Glutamate (R00258, EC 2.6.1.2). Catalysed by alanine-synthesizing transaminase: alaA (CUROG_01215).

Compounds on the reference map, across all species:
CO2; Ammonia; L-Glutamate; 2-Oxoglutarate; L-Aspartate; L-Arginine; L-Glutamine; L-Ornithine; Urea; Fumarate; Carbamoyl phosphate; L-Citrulline; N-Acetylornithine; N-Acetyl-L-glutamate; Urea-1-carboxylate; N-Acetyl-L-glutamate 5-semialdehyde; N-(L-Arginino)succinate; N-Acetyl-L-glutamate 5-phosphate; N-Acetyl-L-citrulline; LysW-L-glutamate; LysW-L-glutamyl 5-phosphate; LysW-L-glutamate 5-semialdehyde; LysW-L-ornithine

Modules complete in this genome:
- Ornithine biosynthesis, glutamate => ornithine (M00028)
- Arginine biosynthesis, ornithine => arginine (M00844)

Related pathways:
- Citrate cycle (TCA cycle); Pyrimidine metabolism; Alanine, aspartate and glutamate metabolism; Arginine and proline metabolism; D-Amino acid metabolism; Nitrogen metabolism
